A KEGG organism pathway
Organism: Nitrosomonas ureae (Prokaryotes > Bacteria > Betaproteobacteria > Nitrosomonas)
The steps and any description are KEGG's general ones. This genome's genes are matched to them by orthology.

[Interactions and regulation (reference wiring, genes placed by orthology)]
ATY38_06055 [iscS] activates ATY38_06100 [tusA].
ATY38_06055 [iscS] activates ATY38_06615 [moeB].

[Genes]
ATY38_06055: cysteine desulfurase [K04487; EC 2.8.1.7]
ATY38_06100: preprotein translocase subunit TatC [K04085; EC 2.8.1.-]
mnmA (ATY38_01055): tRNA-specific 2-thiouridylase [K00566; EC 2.8.1.13]
ATY38_06615: molybdopterin biosynthesis protein MoeB [K21029; EC 2.7.7.80]
ATY38_13680: thiamine biosynthesis protein ThiS [K03154]

This pathway is Sulfur relay system - Nitrosomonas ureae.
KEGG pathway nur04122
Class: Genetic Information Processing > Folding, sorting and degradation
